Pathway: Alanine, aspartate and glutamate metabolism - Sinorhizobium meliloti GR4
KEGG pathway smeg00250
Organism: Sinorhizobium meliloti GR4 (Prokaryotes > Bacteria > Alphaproteobacteria > Sinorhizobium)
The steps and any description are KEGG's general ones. This genome's genes are matched to them by orthology.
Class: Metabolism > Amino acid metabolism

GABA (gamma-Aminobutyrate) shunt (module M00027, partly present):
1. L-Glutamate => 4-Aminobutanoate. Reaction R00261. No gene is listed for this step.
2. 4-Aminobutanoate <=> Succinate semialdehyde. 4-Aminobutanoate + 2-Oxoglutarate <=> Succinate semialdehyde + L-Glutamate (R01648, EC 2.6.1.19). Catalysed by 4-aminobutyrate aminotransferase: C770_GR4Chr2691, C770_GR4pD0725. Alternatively: 4-Aminobutanoate + Pyruvate <=> Succinate semialdehyde + L-Alanine (R10178, EC 2.6.1.96). Catalysed by 4-aminobutyrate---pyruvate transaminase: C770_GR4pD1223.
3. Succinate semialdehyde => Succinate. Succinate semialdehyde + NAD+ + H2O <=> Succinate + NADH + H+ (R00713, EC 1.2.1.16). Catalysed by succinate-semialdehyde dehydrogenase / glutarate-semialdehyde dehydrogenase: C770_GR4Chr0015, C770_GR4pB164, C770_GR4pC0380, C770_GR4pC1051, C770_GR4pC1292, C770_GR4pD0726, C770_GR4pD1224. Alternatively: Succinate semialdehyde + NADP+ + H2O <=> Succinate + NADPH + H+ (R00714, EC 1.2.1.16, 1.2.1.79). Catalysed by succinate-semialdehyde dehydrogenase / glutarate-semialdehyde dehydrogenase: C770_GR4Chr0015, C770_GR4pB164, C770_GR4pC0380, C770_GR4pC1051, C770_GR4pC1292, C770_GR4pD0726, C770_GR4pD1224.

Further reactions:
- L-Glutamate <=> Ammonia + 2-Oxoglutarate. L-Glutamate + NAD+ + H2O <=> 2-Oxoglutarate + Ammonia + NADH + H+ (R00243, EC 1.4.1.2). Catalysed by glutamate dehydrogenase: C770_GR4Chr3411.
- L-Glutamate <=> Ammonia + 2-Oxoglutarate. L-Glutamate + NADP+ + H2O <=> 2-Oxoglutarate + Ammonia + NADPH + H+ (R00248, EC 1.4.1.13, 1.4.1.4). Catalysed by glutamate dehydrogenase (NADP+): C770_GR4pC1309; glutamate synthase (NADPH) large chain: C770_GR4Chr2938; glutamate synthase (NADPH) small chain: C770_GR4Chr2937.
- L-Glutamine + 2-Oxoglutarate => L-Glutamate. 2 L-Glutamate + NADP+ <=> L-Glutamine + 2-Oxoglutarate + NADPH + H+ (R00114, EC 1.4.1.13). Catalysed by glutamate synthase (NADPH) large chain: C770_GR4Chr2938; glutamate synthase (NADPH) small chain: C770_GR4Chr2937.
- L-Glutamate => L-Glutamine. ATP + L-Glutamate + Ammonia <=> ADP + Orthophosphate + L-Glutamine (R00253, EC 6.3.1.2). Catalysed by glutamine synthetase: C770_GR4Chr0097, C770_GR4Chr0694, C770_GR4Chr1679, C770_GR4Chr2270, C770_GR4Chr2608, C770_GR4Chr2681, C770_GR4pD0179.
- L-Glutamine => Ammonia + L-Glutamate. L-Glutamine + H2O <=> L-Glutamate + Ammonia (R00256, EC 3.5.1.2, 6.3.5.5). Catalysed by glutaminase: C770_GR4Chr1837; carbamoyl-phosphate synthase large subunit: C770_GR4Chr1601, C770_GR4pD0844; carbamoyl-phosphate synthase small subunit: C770_GR4Chr2426; phosphoribosylformylglycinamidine synthase subunit PurQ / glutaminase: C770_GR4Chr1825.
- L-Glutamine => Carbamoyl phosphate. 2 ATP + L-Glutamine + HCO3- + H2O <=> 2 ADP + Orthophosphate + L-Glutamate + Carbamoyl phosphate (R00575, EC 6.3.5.5). Catalysed by carbamoyl-phosphate synthase large subunit: C770_GR4Chr1601, C770_GR4pD0844; carbamoyl-phosphate synthase small subunit: C770_GR4Chr2426.
- L-Glutamine => D-Glucosamine 6-phosphate. L-Glutamine + D-Fructose 6-phosphate <=> L-Glutamate + D-Glucosamine 6-phosphate (R00768, EC 2.6.1.16). Catalysed by glutamine---fructose-6-phosphate transaminase (isomerizing): C770_GR4Chr0206, C770_GR4Chr1697, C770_GR4pC0995.
- L-Glutamine => 5-Phosphoribosylamine. 5-Phosphoribosylamine + Diphosphate + L-Glutamate <=> L-Glutamine + 5-Phospho-alpha-D-ribose 1-diphosphate + H2O (R01072, EC 2.4.2.14). Catalysed by amidophosphoribosyltransferase: C770_GR4Chr1133.
- (S)-1-Pyrroline-5-carboxylate <=> L-Glutamate. (S)-1-Pyrroline-5-carboxylate + NAD+ + 2 H2O <=> L-Glutamate + NADH + H+ (R00707, EC 1.2.1.88). Catalysed by RHH-type transcriptional regulator, proline utilization regulon repressor / proline dehydrogenase / delta 1-pyrroline-5-carboxylate dehydrogenase: C770_GR4Chr0476.
- (S)-1-Pyrroline-5-carboxylate <=> L-Glutamate. (S)-1-Pyrroline-5-carboxylate + NADP+ + 2 H2O <=> L-Glutamate + NADPH + H+ (R00708, EC 1.2.1.88). Catalysed by RHH-type transcriptional regulator, proline utilization regulon repressor / proline dehydrogenase / delta 1-pyrroline-5-carboxylate dehydrogenase: C770_GR4Chr0476.
- Pyruvate => L-Alanine. L-Alanine + NAD+ + H2O <=> Pyruvate + Ammonia + NADH + H+ (R00396, EC 1.4.1.1). Catalysed by alanine dehydrogenase: C770_GR4Chr1661.
- L-Alanine => Pyruvate. L-Alanine + Glyoxylate <=> Pyruvate + Glycine (R00369, EC 2.6.1.44). Catalysed by alanine-glyoxylate transaminase / serine-glyoxylate transaminase / serine-pyruvate transaminase: C770_GR4pC0561.
- L-Aspartate <=> Oxaloacetate. L-Aspartate + 2-Oxoglutarate <=> Oxaloacetate + L-Glutamate (R00355, EC 2.6.1.1). Catalysed by aspartate aminotransferase: C770_GR4Chr2430, C770_GR4Chr3382.
- L-Aspartate => Oxaloacetate. L-Aspartate + H2O + Oxygen <=> Oxaloacetate + Ammonia + Hydrogen peroxide (R00357, EC 1.4.3.16). Catalysed by L-aspartate oxidase: C770_GR4Chr1103.
- L-Aspartate <=> D-Aspartate (R00491, EC 5.1.1.13). Catalysed by aspartate racemase: C770_GR4Chr2134.
- L-Aspartate <=> L-Asparagine. ATP + L-Aspartate + L-Glutamine + H2O <=> AMP + Diphosphate + L-Asparagine + L-Glutamate (R00578, EC 6.3.5.4). Catalysed by asparagine synthase (glutamine-hydrolysing): C770_GR4pD0256, C770_GR4pD0846, C770_GR4pD1141.
- L-Aspartate => N6-(1,2-Dicarboxyethyl)-AMP. GTP + IMP + L-Aspartate <=> GDP + Orthophosphate + N6-(1,2-Dicarboxyethyl)-AMP (R01135, EC 6.3.4.4). Catalysed by adenylosuccinate synthase: C770_GR4Chr2852.
- N6-(1,2-Dicarboxyethyl)-AMP => Fumarate. N6-(1,2-Dicarboxyethyl)-AMP <=> Fumarate + AMP (R01083, EC 4.3.2.2). Catalysed by adenylosuccinate lyase: C770_GR4Chr1810.
- L-Aspartate => N-Carbamoyl-L-aspartate. Carbamoyl phosphate + L-Aspartate <=> Orthophosphate + N-Carbamoyl-L-aspartate (R01397, EC 2.1.3.2). Catalysed by aspartate carbamoyltransferase catalytic subunit: C770_GR4Chr1320.
- L-Aspartate => N-(L-Arginino)succinate. ATP + L-Citrulline + L-Aspartate <=> AMP + Diphosphate + N-(L-Arginino)succinate (R01954, EC 6.3.4.5). Catalysed by argininosuccinate synthase: C770_GR4Chr3296.
- N-(L-Arginino)succinate => Fumarate. N-(L-Arginino)succinate <=> Fumarate + L-Arginine (R01086, EC 4.3.2.1). Catalysed by argininosuccinate lyase: C770_GR4Chr2759, C770_GR4pD0900.

Compounds on the reference map, across all species:
Ammonia; Pyruvate; L-Glutamate; 2-Oxoglutarate; Oxaloacetate; L-Alanine; Succinate; L-Aspartate; L-Glutamine; Fumarate; L-Asparagine; Citrate; Carbamoyl phosphate; Succinate semialdehyde; 4-Aminobutanoate; D-Glucosamine 6-phosphate; D-Aspartate; N-Carbamoyl-L-aspartate; 2-Oxoglutaramate; N-Acetyl-L-aspartate; 2-Oxosuccinamate; 5-Phosphoribosylamine; N-(L-Arginino)succinate; N6-(1,2-Dicarboxyethyl)-AMP; (S)-1-Pyrroline-5-carboxylate; N-Acetylaspartylglutamate; beta-Citryl-L-glutamate; N-Acetylaspartylglutamylglutamate

Related pathways:
- Glycolysis / Gluconeogenesis; Citrate cycle (TCA cycle); Arginine biosynthesis; Purine metabolism; Pyrimidine metabolism; Glycine, serine and threonine metabolism; Monobactam biosynthesis; Lysine biosynthesis; Arginine and proline metabolism; Histidine metabolism; beta-Alanine metabolism; Cyanoamino acid metabolism; D-Amino acid metabolism; Glutathione metabolism; Amino sugar and nucleotide sugar metabolism; Pyruvate metabolism; Glyoxylate and dicarboxylate metabolism; Butanoate metabolism; C5-Branched dibasic acid metabolism; Nicotinate and nicotinamide metabolism; Pantothenate and CoA biosynthesis; Porphyrin metabolism; Nitrogen metabolism
